# Fructose and mannose metabolism - Saccharomonospora xinjiangensis
KEGG pathway sacc00051
Organism: Saccharomonospora xinjiangensis (Prokaryotes > Bacteria > Actinomycetota > Saccharomonospora)
Projected from a reference pathway through KEGG orthologs, so not all of it need apply to this organism.
Class: Metabolism > Carbohydrate metabolism

GDP-Man biosynthesis, Fru-6P => GDP-Man (module M01000, complete in this genome):
1) D-Fructose 6-phosphate <=> D-Mannose 6-phosphate. D-Mannose 6-phosphate <=> D-Fructose 6-phosphate (R00772, EC 5.3.1.8). Catalysed by mannose-6-phosphate isomerase: gmuF (EYD13_15730), manA (EYD13_17210).
2) D-Mannose 6-phosphate <=> D-Mannose 1-phosphate (R01818, EC 5.4.2.8). Catalysed by phosphomannomutase: EYD13_03145, algC (EYD13_17225).
3) D-Mannose 1-phosphate => GDP-mannose. GTP + D-Mannose 1-phosphate <=> Diphosphate + GDP-mannose (R00885, EC 2.7.7.13). Catalysed by mannose-1-phosphate guanylyltransferase: hddC (EYD13_03455).

Further reactions:
- GDP-mannose => GDP-4-dehydro-6-deoxy-D-mannose. GDP-mannose <=> GDP-4-dehydro-6-deoxy-D-mannose + H2O (R00888, EC 4.2.1.47). Catalysed by GDPmannose 4,6-dehydratase: gmd (EYD13_00410).
- D-Fructose => D-Fructose 6-phosphate. ATP + D-Fructose <=> ADP + D-Fructose 6-phosphate (R00760, EC 2.7.1.4). Catalysed by fructokinase: kdgK3 (EYD13_18685).
- D-Fructose 6-phosphate => D-Fructose 1,6-bisphosphate. ATP + D-Fructose 6-phosphate <=> ADP + D-Fructose 1,6-bisphosphate (R00756, EC 2.7.1.11). Catalysed by ATP-dependent phosphofructokinase / diphosphate-dependent phosphofructokinase: pfp (EYD13_13820).
- D-Fructose 1,6-bisphosphate => D-Fructose 6-phosphate. D-Fructose 1,6-bisphosphate + H2O <=> D-Fructose 6-phosphate + Orthophosphate (R00762, EC 3.1.3.11). Catalysed by fructose-1,6-bisphosphatase II: glpX (EYD13_17475).
- D-Fructose 6-phosphate <=> D-Fructose 1,6-bisphosphate. Diphosphate + D-Fructose 6-phosphate <=> Orthophosphate + D-Fructose 1,6-bisphosphate (R00764, EC 2.7.1.90). Catalysed by ATP-dependent phosphofructokinase / diphosphate-dependent phosphofructokinase: pfp.
- D-Fructose 1,6-bisphosphate <=> D-Glyceraldehyde 3-phosphate. D-Fructose 1,6-bisphosphate <=> Glycerone phosphate + D-Glyceraldehyde 3-phosphate (R01068, EC 4.1.2.13). Catalysed by fructose-bisphosphate aldolase, class II: fba (EYD13_21260).
- D-Glyceraldehyde 3-phosphate <=> Glycerone phosphate (R01015, EC 5.3.1.1). Catalysed by triosephosphate isomerase (TIM): tpiA (EYD13_09055).
- D-Fructose 1-phosphate <=> Glycerone phosphate + D-Glyceraldehyde (R02568, EC 4.1.2.13). Catalysed by fructose-bisphosphate aldolase, class II: fba.
- alpha-D-Glucose <=> D-Fructose (R00878, EC 5.3.1.5). Catalysed by xylose isomerase: xylA1 (EYD13_12635).
- L-Fuculose 1-phosphate => (S)-Lactaldehyde + Glycerone phosphate. L-Fuculose 1-phosphate <=> Glycerone phosphate + (S)-Lactaldehyde (R02262, EC 4.1.2.17). Catalysed by L-fuculose-phosphate aldolase: fucA (EYD13_17765).
- D-Allose 6-phosphate <=> D-Allulose 6-phosphate (R09030, EC 5.3.1.6). Catalysed by ribose 5-phosphate isomerase B: rpiB (EYD13_06575).

Modules complete in this genome:
- GDP-Man biosynthesis, Fru-6P => GDP-Man (M01000)
